A KEGG organism pathway
Organism: Neomoorella humiferrea (Prokaryotes > Bacteria > Clostridia > Neomoorella)
Projected from a reference pathway through KEGG orthologs, so not all of it need apply to this organism.
Only part of this genome's gene assignments is listed here.

Reaction sequence 1 (genes listed for only part of it)
Step 1: GTP => 2,5-Diamino-6-(5-phospho-D-ribosylamino)pyrimidin-4(3H)-one. GTP + 4 H2O <=> Formate + 2,5-Diamino-6-(5-phospho-D-ribosylamino)pyrimidin-4(3H)-one + 2 Orthophosphate (R00425, EC 3.5.4.25). Catalysed by 3,4-dihydroxy 2-butanone 4-phosphate synthase / GTP cyclohydrolase II: ribBA (MHLNE_09330).
Step 2: 2,5-Diamino-6-(5-phospho-D-ribosylamino)pyrimidin-4(3H)-one => 5-Amino-6-(5'-phosphoribosylamino)uracil. 2,5-Diamino-6-(5-phospho-D-ribosylamino)pyrimidin-4(3H)-one + H2O <=> 5-Amino-6-(5'-phosphoribosylamino)uracil + Ammonia (R03459, EC 3.5.4.26). Catalysed by diaminohydroxyphosphoribosylaminopyrimidine deaminase / 5-amino-6-(5-phosphoribosylamino)uracil reductase: ribD (MHLNE_09310).
Step 3: 5-Amino-6-(5'-phosphoribosylamino)uracil => 5-Amino-6-(5'-phospho-D-ribitylamino)uracil. 5-Amino-6-(5'-phospho-D-ribitylamino)uracil + NADP+ <=> 5-Amino-6-(5'-phosphoribosylamino)uracil + NADPH + H+ (R03458, EC 1.1.1.193). Catalysed by diaminohydroxyphosphoribosylaminopyrimidine deaminase / 5-amino-6-(5-phosphoribosylamino)uracil reductase: ribD.
Step 4: 5-Amino-6-(5'-phospho-D-ribitylamino)uracil => 5-Amino-6-(1-D-ribitylamino)uracil. Reaction R07280.
Step 5: New starting compound: D-Ribulose 5-phosphate => L-3,4-Dihydroxybutan-2-one 4-phosphate. D-Ribulose 5-phosphate <=> L-3,4-Dihydroxybutan-2-one 4-phosphate + Formate (R07281, EC 4.1.99.12). Catalysed by 3,4-dihydroxy 2-butanone 4-phosphate synthase / GTP cyclohydrolase II: ribBA.
Step 6: 5-Amino-6-(1-D-ribitylamino)uracil + L-3,4-Dihydroxybutan-2-one 4-phosphate => 6,7-Dimethyl-8-(D-ribityl)lumazine. 5-Amino-6-(1-D-ribitylamino)uracil + L-3,4-Dihydroxybutan-2-one 4-phosphate <=> 6,7-Dimethyl-8-(D-ribityl)lumazine + 2 H2O + Orthophosphate (R04457, EC 2.5.1.78). Catalysed by 6,7-dimethyl-8-ribityllumazine synthase: ribH (MHLNE_09340).
Step 7: 6,7-Dimethyl-8-(D-ribityl)lumazine => Riboflavin. 2 6,7-Dimethyl-8-(D-ribityl)lumazine <=> Riboflavin + 5-Amino-6-(1-D-ribitylamino)uracil (R00066, EC 2.5.1.9). Catalysed by riboflavin synthase: ribE (MHLNE_09320).
Step 8: Riboflavin => FMN. Reaction R00549.
Step 9: FMN => FAD. Reaction R00161.

Further reactions
Prenol => Dimethylallyl phosphate. Prenol + ATP <=> Dimethylallyl phosphate + ADP (R12897, EC 2.7.1.-). Catalysed by hydroxyethylthiazole kinase: thiM (MHLNE_05790).

Name of this pathway: Riboflavin metabolism - Neomoorella humiferrea
KEGG pathway mhui00740
Class: Metabolism > Metabolism of cofactors and vitamins
